# cell > motility > eukaryotes > other;cell > motility

Organism: Chlamydomonas reinhardtii
Source: MapMan bin assignment (MapMan 3, JGI v5.5)

cell > motility > eukaryotes > other;cell > motility > eukaryotes (1):
CHLRE_06g303400v5

Parent bin: cell > motility > eukaryotes > other;cell
Child terms with annotated genes: cell > motility > eukaryotes > other;cell > motility > eukaryotes (1)
